Isopentenyl diphosphate biosynthesis via DXP pathway in Pedobacter kyungheensis

Class: Isoprenoid biosynthesis. Proteins placed by automatic annotation (unreviewed entries).

Sub-pathway: isopentenyl diphosphate from 1-deoxy-D-xylulose 5-phosphate
Step 1 of 6: 1-deoxy-D-xylulose-5-phosphate reductoisomerase (EC 1.1.1.267). Genes: dxr (OC25_13340, A0A0C1DHJ4)
  2-C-methyl-D-erythritol 4-phosphate + NADP(+) = 1-deoxy-D-xylulose 5-phosphate + NADPH + H(+) [RHEA:13717]
Step 2 of 6: 2-C-methyl-D-erythritol 4-phosphate cytidylyltransferase (EC 2.7.7.60). Genes: ispD (OC25_04870, A0A0C1FSG5)
  2-C-methyl-D-erythritol 4-phosphate + CTP + H(+) = 4-CDP-2-C-methyl-D-erythritol + diphosphate [RHEA:13429]
Step 3 of 6: 4-(cytidine 5'-diphospho)-2-C-methyl-D-erythritol kinase (EC 2.7.1.148). Genes: ispE (OC25_21015, A0A0C1FEQ0)
  4-CDP-2-C-methyl-D-erythritol + ATP = 4-CDP-2-C-methyl-D-erythritol 2-phosphate + ADP + H(+) [RHEA:18437]
Step 4 of 6: 2-C-methyl-D-erythritol 2,4-cyclodiphosphate synthase (EC 4.6.1.12). Genes: ispF (OC25_06315, A0A0C1FUE1)
  4-CDP-2-C-methyl-D-erythritol 2-phosphate = 2-C-methyl-D-erythritol 2,4-cyclic diphosphate + CMP [RHEA:23864]
Step 5 of 6: (E)-4-hydroxy-3-methylbut-2-enyl-diphosphate synthase (flavodoxin) (EC 1.17.7.3); (E)-4-hydroxy-3-methylbut-2-enyl-diphosphate synthase (ferredoxin) (EC 1.17.7.1). Genes: ispG (OC25_15930, A0A0C1FHT4)
  (2E)-4-hydroxy-3-methylbut-2-enyl diphosphate + oxidized [flavodoxin] + H2O + 2 H(+) = 2-C-methyl-D-erythritol 2,4-cyclic diphosphate + reduced [flavodoxin] [RHEA:43604]
  (2E)-4-hydroxy-3-methylbut-2-enyl diphosphate + 2 oxidized [2Fe-2S]-[ferredoxin] + H2O = 2-C-methyl-D-erythritol 2,4-cyclic diphosphate + 2 reduced [2Fe-2S]-[ferredoxin] + H(+) [RHEA:26119]
Step 6 of 6: 4-hydroxy-3-methylbut-2-enyl diphosphate reductase (EC 1.17.7.4). Genes: ispH (OC25_21985, A0A0C1D315)
  isopentenyl diphosphate + 2 oxidized [2Fe-2S]-[ferredoxin] + H2O = (2E)-4-hydroxy-3-methylbut-2-enyl diphosphate + 2 reduced [2Fe-2S]-[ferredoxin] + 2 H(+) [RHEA:24488]
  dimethylallyl diphosphate + 2 oxidized [2Fe-2S]-[ferredoxin] + H2O = (2E)-4-hydroxy-3-methylbut-2-enyl diphosphate + 2 reduced [2Fe-2S]-[ferredoxin] + 2 H(+) [RHEA:24825]
